Pathway: Ascorbate and aldarate metabolism - Arachnia rubra
KEGG pathway arub00053
Organism: Arachnia rubra (Prokaryotes > Bacteria > Actinomycetota > Arachnia)
Derived from the reference map by orthology, which does not show that the pathway is active here.
Class: Metabolism > Carbohydrate metabolism

[Reactions]
* UDP-glucose => UDP-glucuronate. UDP-glucose + H2O + 2 NAD+ <=> UDP-glucuronate + 2 NADH + 2 H+ (R00286, EC 1.1.1.22). Catalysed by UDPglucose 6-dehydrogenase: J5A65_01735, J5A65_05000, J5A65_12715.
* Ascorbate => L-Ascorbate 6-phosphate. Protein N(pi)-phospho-L-histidine + Ascorbate <=> Protein histidine + L-Ascorbate 6-phosphate (R07671, EC 2.7.1.194). Catalysed by ascorbate PTS system EIIB component: J5A65_09240; ascorbate PTS system EIIC component: J5A65_09245.
